Methylglyoxal degradation in Varunaivibrio sulfuroxidans

Class: Secondary metabolite metabolism. Proteins placed by automatic annotation (unreviewed entries).

Sub-pathway: (R)-lactate from methylglyoxal
Step 1 of 2: lactoylglutathione lyase (EC 4.4.1.5). Genes: EDD55_102209 (A0A4R3JEF3)
  (R)-S-lactoylglutathione = methylglyoxal + glutathione [RHEA:19069]
Step 2 of 2: hydroxyacylglutathione hydrolase (EC 3.1.2.6). Genes: gloB (EDD55_107119, A0A4R3JAM8)
  an S-(2-hydroxyacyl)glutathione + H2O = a 2-hydroxy carboxylate + glutathione + H(+) [RHEA:21864]
